S-adenosyl-L-methionine biosynthesis in Tsukamurella pulmonis

Class: Amino-acid biosynthesis. Proteins placed by automatic annotation (unreviewed entries).

Sub-pathway: S-adenosyl-L-methionine from L-methionine
Step 1 of 1: methionine adenosyltransferase (EC 2.5.1.6). Genes: metK (SAMN04489765_2915, A0A1H1FU43)
  L-methionine + ATP + H2O = S-adenosyl-L-methionine + phosphate + diphosphate [RHEA:21080]
